Organism: Canis familiaris

Inferred computationally, by protein orthology, from the curated human pathway; names of forms and residue numbers follow that pathway's proteins.

Steps (the source gives no order):

Reaction 1: PARVB interacts with Alpha-actinin
Inputs: PARVB + ACTN1
Outputs: PARVB:alpha actinin
Compartment: cytosol
Where:
  PARVB:alpha actinin = complex of PARVB, ACTN1
References, PMID: 15159419

Reaction 2: PARVA associates with Paxillin
Inputs: PXN [plasma membrane] + PARVA [cytosol]
Outputs: PARVA:Paxillin [plasma membrane]
Where:
  PARVA:Paxillin = complex of PARVA, PXN
References, PMID: 18508764, 18940607

Reaction 3: PARVB/Affixin interacts with alpha PIX
Inputs: PARVB + ARHGEF6
Outputs: ParvB/Affixin:Alpha-Pix
Compartment: cytosol
Where:
  ParvB/Affixin:Alpha-Pix = complex of PARVB, ARHGEF6
References, PMID: 12499396, 15005707, 16314921

Reaction 4: Association of PARVA with TESK1
Inputs: TESK1 + PARVA
Outputs: PARVA:TESK1
Compartment: cytosol
Where:
  PARVA:TESK1 = complex of TESK1, PARVA
References, PMID: 15817463, 12027893, 15584898, 11555644

Participating genes (6): ACTN1, ARHGEF6, PARVA, PARVB, PXN, TESK1

Pathway: Regulation of cytoskeletal remodeling and cell spreading by IPP complex components
Reactome R-CFA-446388

Part of: Cell-extracellular matrix interactions

References, PMID: 15246679